Organism: Mycoplasmoides gallisepticum S6. Proteins placed by automatic annotation (unreviewed entries).

Sub-pathway: isopentenyl diphosphate from 1-deoxy-D-xylulose 5-phosphate
Step 1 of 6: 1-deoxy-D-xylulose-5-phosphate reductoisomerase (EC 1.1.1.267). Genes: dxr (GCW_00495, A0A0F6CJZ3)
  2-C-methyl-D-erythritol 4-phosphate + NADP(+) = 1-deoxy-D-xylulose 5-phosphate + NADPH + H(+) [RHEA:13717]
Step 4 of 6: 2-C-methyl-D-erythritol 2,4-cyclodiphosphate synthase (EC 4.6.1.12). Genes: ispF (GCW_90134, A0A0F6CLS8)
  4-CDP-2-C-methyl-D-erythritol 2-phosphate = 2-C-methyl-D-erythritol 2,4-cyclic diphosphate + CMP [RHEA:23864]
Step 5 of 6: (E)-4-hydroxy-3-methylbut-2-enyl-diphosphate synthase (flavodoxin) (EC 1.17.7.3). Genes: ispG (GCW_01695, A0A0F6CKG5)
  (2E)-4-hydroxy-3-methylbut-2-enyl diphosphate + oxidized [flavodoxin] + H2O + 2 H(+) = 2-C-methyl-D-erythritol 2,4-cyclic diphosphate + reduced [flavodoxin] [RHEA:43604]

Pathway: isopentenyl diphosphate biosynthesis via DXP pathway (isoprenoid biosynthesis) in Mycoplasmoides gallisepticum S6.
